Fatty acid biosynthesis in Natronoflexus pectinivorans

Class: Lipid metabolism. Proteins placed by automatic annotation (unreviewed entries).

Member: beta-ketoacyl-[acyl-carrier-protein] synthase III (EC 2.3.1.180). Genes: fabH (EV194_10519, A0A4R2GI57)
  malonyl-[ACP] + acetyl-CoA + H(+) = 3-oxobutanoyl-[ACP] + CO2 + CoA [RHEA:12080]
Member: 3-oxoacyl-[acyl-carrier-protein] reductase (EC 1.1.1.100). Genes: EV194_103198 (A0A4R2GL24)
  a (3R)-hydroxyacyl-[ACP] + NADP(+) = a 3-oxoacyl-[ACP] + NADPH + H(+) [RHEA:17397]
Member: beta-ketoacyl-[acyl-carrier-protein] synthase I (EC 2.3.1.41); beta-ketoacyl-[acyl-carrier-protein] synthase II (EC 2.3.1.179). Genes: EV194_10221 (A0A4V2RWQ7)
  a fatty acyl-[ACP] + malonyl-[ACP] + H(+) = a 3-oxoacyl-[ACP] + holo-[ACP] + CO2 [RHEA:22836]
  (9Z)-hexadecenoyl-[ACP] + malonyl-[ACP] + H(+) = 3-oxo-(11Z)-octadecenoyl-[ACP] + holo-[ACP] + CO2 [RHEA:55040]
Other members. Genes: acpP (EV194_10220, A0A4R2GLK1)
